Solute transport > carrier-mediated transport > MFS superfamily > anion transporter (NRT1/PTR)
Physcomitrium patens, MapMan bin assignment (MapMan store resource 542)

Identifier: 24.2.2.9
Parent bin: Solute transport > carrier-mediated transport > MFS superfamily

Genes assigned to this bin (25):
pp3c11_5710v3.1, pp3c12_4100v3.1, pp3c13_4730v3.1, pp3c14_23410v3.1, pp3c15_19120v3.1, pp3c16_20729v3.1, pp3c16_20730v3.1, pp3c17_16320v3.1, pp3c17_17090v3.1, pp3c17_20530v3.1, pp3c1_31230v3.1, pp3c1_38540v3.1, pp3c20_18670v3.1, pp3c20_6850v3.1, pp3c22_14360v3.1, pp3c4_21340v3.1, pp3c4_21460v3.1, pp3c4_7710v3.1, pp3c5_16340v3.1, pp3c5_1870v3.1, pp3c6_10660v3.1, pp3c6_18680v3.1, pp3c7_13920v3.1, pp3c8_15410v3.1, pp3c9_14660v3.1
